Organism: Boechera stricta
Source: PlantRegMap
Method: promoter motif matches that lie in conserved elements or pass the FunTFBS conservation filter

Targets with a functional binding site (FunTFBS) (464):
Bostr.12659s0034 Bostr.7867s0517 Bostr.13129s0066 Bostr.10199s0077 Bostr.29827s0274 Bostr.20903s0101 Bostr.10273s0293 Bostr.5022s0057 Bostr.28625s0075 Bostr.25542s0084 Bostr.26833s0141 Bostr.24513s0046 Bostr.7867s1251 Bostr.26833s0353 Bostr.10689s0037 Bostr.26833s0285 Bostr.15697s0046 Bostr.18473s0060 Bostr.6864s0289 Bostr.1460s0172 Bostr.3640s0015 Bostr.0556s0320 Bostr.29827s0051 Bostr.22252s0328 Bostr.0568s0270
Bostr.13175s0101 Bostr.12302s0007 Bostr.13129s0363 Bostr.0124s0172 Bostr.0597s0176 Bostr.23794s0054 Bostr.30275s0214 Bostr.13129s0425 Bostr.26527s0391 Bostr.23794s0352 Bostr.0568s0144 Bostr.0568s0179 Bostr.27895s0155 Bostr.15697s0361 Bostr.13083s0047 Bostr.24561s0001 Bostr.23794s0487 Bostr.25993s0506 Bostr.29223s0110 Bostr.12659s0020 Bostr.19424s0957 Bostr.0556s0118 Bostr.3288s0036 Bostr.3288s0039 Bostr.13671s0052
Bostr.12659s0373 Bostr.10064s0047 Bostr.2618s0027 Bostr.10064s0046 Bostr.2128s0166 Bostr.3288s0053 Bostr.0568s0107 Bostr.2902s0345 Bostr.0124s0067 Bostr.19424s0186 Bostr.25219s0514 Bostr.18473s0260 Bostr.7867s0232 Bostr.26527s0431 Bostr.29827s0058 Bostr.26833s0650 Bostr.2570s0147 Bostr.15774s0157 Bostr.7867s0800 Bostr.7128s0457 Bostr.0568s0238 Bostr.7867s1261 Bostr.24399s0014 Bostr.18351s0073 Bostr.15774s0051
Bostr.26527s0302 Bostr.25542s0100 Bostr.2570s0268 Bostr.10199s0128 Bostr.7128s0129 Bostr.7903s0007 Bostr.1460s0031 Bostr.19424s0725 Bostr.9345s0008 Bostr.25463s0156 Bostr.0556s0414 Bostr.4824s0069 Bostr.25219s0380 Bostr.3359s0038 Bostr.26675s0372 Bostr.20055s0103 Bostr.3148s0084 Bostr.15697s0254 Bostr.25219s0303 Bostr.11793s0004 Bostr.20129s0541 Bostr.25993s0144 Bostr.13129s0483 Bostr.7867s0634 Bostr.10273s0373
Bostr.3640s0166 Bostr.25219s0337 Bostr.7867s1330 Bostr.26675s0004 Bostr.8819s0069 Bostr.19424s1133 Bostr.7867s0653 Bostr.29827s0268 Bostr.10273s0247 Bostr.22252s0189 Bostr.9345s0035 Bostr.26527s0345 Bostr.26833s0015 Bostr.19046s0013 Bostr.3359s0030 Bostr.12659s0009 Bostr.2570s0123 Bostr.23794s0868 Bostr.18473s0385 Bostr.18473s0075 Bostr.25993s0444 Bostr.20129s0454 Bostr.22252s0251 Bostr.0556s0197 Bostr.0568s0265
Bostr.15774s0167 Bostr.28625s0188 Bostr.7867s1622 Bostr.7867s1406 Bostr.12645s0039 Bostr.15774s0069 Bostr.26833s0744 Bostr.22157s0009 Bostr.25463s0395 Bostr.7867s1597 Bostr.13404s0039 Bostr.10689s0064 Bostr.20129s0043 Bostr.3359s0096 Bostr.7867s1528 Bostr.6251s0103 Bostr.19424s0065 Bostr.7365s0062 Bostr.0556s0422 Bostr.28243s0025 Bostr.14547s0001 Bostr.3288s0168 Bostr.13129s0362 Bostr.19424s0424 Bostr.13158s0023
Bostr.7867s1237 Bostr.10040s0213 Bostr.10040s0029 Bostr.7867s1220 Bostr.7867s1108 Bostr.25993s0274 Bostr.26527s0437 Bostr.6251s0145 Bostr.30275s0290 Bostr.18473s0362 Bostr.5022s0036 Bostr.19424s0990 Bostr.7867s0053 Bostr.7867s0973 Bostr.0597s0103 Bostr.19424s0973 Bostr.18351s0074 Bostr.17775s0005 Bostr.20129s0446 Bostr.13129s0021 Bostr.9081s0005 Bostr.0568s0478 Bostr.26959s0232 Bostr.3640s0111 Bostr.26527s0363
Bostr.3751s0006 Bostr.13158s0241 Bostr.26833s0891 Bostr.7128s0130 Bostr.20903s0010 Bostr.15774s0166 Bostr.12659s0010 Bostr.5022s0058 Bostr.12659s0125 Bostr.7867s0029 Bostr.19427s0009 Bostr.7128s0287 Bostr.15774s0225 Bostr.10040s0212 Bostr.20129s0015 Bostr.7867s0956 Bostr.3288s0052 Bostr.13671s0368 Bostr.25993s0145 Bostr.5763s0018 Bostr.6758s0024 Bostr.20505s0080 Bostr.13671s0408 Bostr.19046s0035 Bostr.7128s0218
Bostr.26675s0379 Bostr.30275s0162 Bostr.13671s0387 Bostr.2392s0060 Bostr.24513s0224 Bostr.10273s0093 Bostr.7128s0231 Bostr.11793s0103 Bostr.0556s0777 Bostr.22157s0106 Bostr.15697s0218 Bostr.20903s0166 Bostr.7867s0799 Bostr.26527s0336 Bostr.0697s0139 Bostr.13175s0029 Bostr.12659s0374 Bostr.13175s0027 Bostr.18351s0027 Bostr.7200s0045 Bostr.0556s0314 Bostr.2199s0015 Bostr.11774s0005 Bostr.18473s0046 Bostr.7128s0644
Bostr.20129s0533 Bostr.2128s0060 Bostr.26527s0357 Bostr.25993s0443 Bostr.25993s0234 Bostr.28625s0006 Bostr.26833s0649 Bostr.23794s0422 Bostr.10273s0431 Bostr.22495s0006 Bostr.17584s0010 Bostr.15697s0175 Bostr.7128s0270 Bostr.29044s0019 Bostr.13129s0353 Bostr.20505s0099 Bostr.7867s1259 Bostr.7867s0633 Bostr.7128s0278 Bostr.22252s0302 Bostr.6251s0045 Bostr.26833s0399 Bostr.10273s0462 Bostr.2128s0169 Bostr.7128s0015
Bostr.27991s0183 Bostr.13129s0062 Bostr.2647s0002 Bostr.26527s0471 Bostr.0568s0477 Bostr.24513s0209 Bostr.26527s0097 Bostr.7305s0021 Bostr.22157s0027 Bostr.0568s0239 Bostr.13129s0448 Bostr.7867s0787 Bostr.6251s0161 Bostr.0556s0119 Bostr.13158s0217 Bostr.13175s0035 Bostr.19424s1116 Bostr.7128s0277 Bostr.3640s0056 Bostr.7867s0457 Bostr.2570s0201 Bostr.19424s0201 Bostr.3148s0124 Bostr.25219s0062 Bostr.7867s1299
Bostr.3288s0138 Bostr.25993s0022 Bostr.0568s0320 Bostr.13671s0043 Bostr.10273s0248 Bostr.22252s0329 Bostr.7867s1538 Bostr.19424s0677 Bostr.3359s0106 Bostr.2902s0352 Bostr.22252s0198 Bostr.16335s0057 Bostr.26675s0400 Bostr.23794s0803 Bostr.13175s0055 Bostr.20129s0001 Bostr.10273s0333 Bostr.7867s0418 Bostr.30275s0007 Bostr.12659s0284 Bostr.25993s0064 Bostr.25219s0071 Bostr.7867s0458 Bostr.26833s0427 Bostr.2570s0161
Bostr.23794s0018 Bostr.20129s0191 Bostr.25219s0269 Bostr.30057s0074 Bostr.29223s0175 Bostr.20129s0160 Bostr.22252s0178 Bostr.7903s0044 Bostr.27991s0160 Bostr.25219s0336 Bostr.7867s0927 Bostr.7128s0021 Bostr.7903s0063 Bostr.26959s0404 Bostr.29514s0002 Bostr.30275s0104 Bostr.0597s0041 Bostr.27895s0151 Bostr.26675s0154 Bostr.26527s0045 Bostr.9345s0019 Bostr.22252s0321 Bostr.25219s0487 Bostr.25542s0210 Bostr.19427s0008
Bostr.26959s0151 Bostr.3148s0214 Bostr.7128s0687 Bostr.0568s0036 Bostr.10064s0013 Bostr.2902s0290 Bostr.3359s0114 Bostr.6864s0006 Bostr.3640s0040 Bostr.10273s0424 Bostr.28625s0110 Bostr.25993s0077 Bostr.0568s0182 Bostr.0556s0313 Bostr.0556s0269 Bostr.30275s0215 Bostr.26675s0233 Bostr.24513s0132 Bostr.26833s0612 Bostr.2570s0131 Bostr.1460s0194 Bostr.2570s0231 Bostr.6864s0229 Bostr.20903s0009 Bostr.22252s0322
Bostr.13129s0343 Bostr.7867s0516 Bostr.0556s0776 Bostr.7128s0219 Bostr.23794s0206 Bostr.0568s0139 Bostr.23794s0167 Bostr.24513s0031 Bostr.7903s0029 Bostr.19424s0688 Bostr.19424s0991 Bostr.23794s0319 Bostr.6192s0013 Bostr.7867s0866 Bostr.0697s0118 Bostr.7867s0470 Bostr.7867s1283 Bostr.20129s0184 Bostr.7867s0571 Bostr.24399s0038 Bostr.1460s0056 Bostr.3288s0083 Bostr.2902s0007 Bostr.0697s0054 Bostr.2570s0258
Bostr.19424s0537 Bostr.25463s0149 Bostr.20129s0453 Bostr.26959s0095 Bostr.13671s0071 Bostr.26833s0406 Bostr.15654s0062 Bostr.7128s0406 Bostr.13129s0472 Bostr.25219s0515 Bostr.26833s0260 Bostr.29827s0264 Bostr.0568s0333 Bostr.7867s0844 Bostr.26833s0498 Bostr.0597s0100 Bostr.23794s0218 Bostr.5325s0009 Bostr.2128s0056 Bostr.25219s0061 Bostr.2570s0095 Bostr.14547s0016 Bostr.0568s0045 Bostr.19424s1124 Bostr.0697s0059
Bostr.19424s0808 Bostr.26833s0284 Bostr.29827s0198 Bostr.25219s0254 Bostr.2902s0218 Bostr.19424s0122 Bostr.10040s0008 Bostr.12659s0295 Bostr.20903s0062 Bostr.7867s1464 Bostr.1460s0029 Bostr.13129s0410 Bostr.2618s0041 Bostr.0568s0141 Bostr.12659s0219 Bostr.0597s0015 Bostr.13129s0374 Bostr.1774s0016 Bostr.5022s0053 Bostr.28625s0292 Bostr.3640s0055 Bostr.26833s0428 Bostr.10273s0459 Bostr.24513s0180 Bostr.26833s0509
Bostr.0597s0111 Bostr.30275s0337 Bostr.23794s0500 Bostr.20129s0495 Bostr.10040s0205 Bostr.25993s0183 Bostr.25993s0597 Bostr.28625s0293 Bostr.20129s0538 Bostr.3359s0095 Bostr.23794s0353 Bostr.3148s0011 Bostr.10040s0003 Bostr.26527s0387 Bostr.19424s1132 Bostr.23794s0502 Bostr.11568s0048 Bostr.7867s1260 Bostr.25993s0154 Bostr.7200s0046 Bostr.3288s0169 Bostr.2570s0160 Bostr.13158s0282 Bostr.5325s0043 Bostr.10273s0216
Bostr.0556s0235 Bostr.0556s0585 Bostr.25219s0276 Bostr.30275s0291 Bostr.19424s0255 Bostr.8819s0001 Bostr.10040s0299 Bostr.29344s0006 Bostr.25219s0479 Bostr.7903s0141 Bostr.18351s0066 Bostr.2983s0088 Bostr.7867s1093 Bostr.7867s1278

Targets with a motif in a conserved element (1188):
Bostr.0124s0013, Bostr.0124s0014, Bostr.0124s0038, Bostr.0124s0138, Bostr.0124s0173, Bostr.0124s0174, Bostr.0124s0179, Bostr.0124s0181, Bostr.0556s0008, Bostr.0556s0047, Bostr.0556s0066, Bostr.0556s0067, Bostr.0556s0078, Bostr.0556s0094, Bostr.0556s0123, Bostr.0556s0182, Bostr.0556s0204, Bostr.0556s0258, Bostr.0556s0260, Bostr.0556s0328, Bostr.0556s0331, Bostr.0556s0399, Bostr.0556s0450, Bostr.0556s0478, Bostr.0556s0523,
Bostr.0556s0579, Bostr.0556s0609, Bostr.0556s0705, Bostr.0556s0718, Bostr.0556s0737, Bostr.0556s0769, Bostr.0556s0792, Bostr.0568s0003, Bostr.0568s0015, Bostr.0568s0024, Bostr.0568s0066, Bostr.0568s0068, Bostr.0568s0146, Bostr.0568s0149, Bostr.0568s0154, Bostr.0568s0168, Bostr.0568s0171, Bostr.0568s0190, Bostr.0568s0216, Bostr.0568s0254, Bostr.0568s0260, Bostr.0568s0262, Bostr.0568s0263, Bostr.0568s0267, Bostr.0568s0274,
Bostr.0568s0322, Bostr.0568s0329, Bostr.0568s0330, Bostr.0568s0334, Bostr.0568s0338, Bostr.0568s0371, Bostr.0568s0373, Bostr.0568s0383, Bostr.0568s0437, Bostr.0568s0446, Bostr.0568s0470, Bostr.0568s0473, Bostr.0568s0496, Bostr.0568s0501, Bostr.0568s0509, Bostr.0568s0510, Bostr.0568s0521, Bostr.0568s0526, Bostr.0568s0531, Bostr.0568s0541, Bostr.0568s0559, Bostr.0597s0062, Bostr.0597s0078, Bostr.0597s0098, Bostr.0597s0114,
Bostr.0597s0122, Bostr.0597s0125, Bostr.0597s0133, Bostr.0597s0164, Bostr.0597s0175, Bostr.0697s0010, Bostr.0697s0021, Bostr.0697s0082, Bostr.0697s0086, Bostr.0697s0105, Bostr.0697s0114, Bostr.0697s0120, Bostr.0697s0133, Bostr.0697s0152, Bostr.0697s0153, Bostr.0899s0002, Bostr.10040s0012, Bostr.10040s0013, Bostr.10040s0035, Bostr.10040s0100, Bostr.10040s0101, Bostr.10040s0104, Bostr.10040s0110, Bostr.10040s0155, Bostr.10040s0196,
Bostr.10040s0241, Bostr.10040s0242, Bostr.10040s0244, Bostr.10040s0297, Bostr.10040s0298, Bostr.10058s0037, Bostr.10064s0011, Bostr.10064s0016, Bostr.10064s0048, Bostr.10064s0075, Bostr.10199s0059, Bostr.10199s0109, Bostr.10199s0118, Bostr.10199s0140, Bostr.10199s0163, Bostr.10273s0012, Bostr.10273s0013, Bostr.10273s0046, Bostr.10273s0050, Bostr.10273s0143, Bostr.10273s0163, Bostr.10273s0168, Bostr.10273s0215, Bostr.10273s0218, Bostr.10273s0245,
Bostr.10273s0281, Bostr.10273s0323, Bostr.10273s0341, Bostr.10273s0360, Bostr.10273s0434, Bostr.10273s0443, Bostr.10273s0451, Bostr.1040s0020, Bostr.10689s0042, Bostr.10689s0078, Bostr.10689s0096, Bostr.10689s0097, Bostr.10689s0119, Bostr.10689s0130, Bostr.11568s0010, Bostr.11568s0012, Bostr.11793s0001, Bostr.11793s0022, Bostr.11793s0023, Bostr.11793s0030, Bostr.11793s0032, Bostr.11793s0036, Bostr.11793s0037, Bostr.11793s0043, Bostr.11793s0061,
Bostr.11793s0127, Bostr.12302s0004, Bostr.12302s0013, Bostr.12302s0030, Bostr.12302s0083, Bostr.12302s0102, Bostr.12302s0104, Bostr.12302s0124, Bostr.12302s0141, Bostr.12302s0159, Bostr.12302s0164, Bostr.12645s0001, Bostr.12645s0002, Bostr.12645s0004, Bostr.12659s0014, Bostr.12659s0028, Bostr.12659s0029, Bostr.12659s0083, Bostr.12659s0094, Bostr.12659s0100, Bostr.12659s0190, Bostr.12659s0202, Bostr.12659s0251, Bostr.12659s0302, Bostr.12659s0312,
Bostr.12659s0348, Bostr.12659s0384, Bostr.12659s0413, Bostr.12659s0421, Bostr.12659s0422, Bostr.12722s0002, Bostr.12722s0030, Bostr.12722s0036, Bostr.12863s0004, Bostr.13083s0023, Bostr.13129s0027, Bostr.13129s0050, Bostr.13129s0055, Bostr.13129s0127, Bostr.13129s0148, Bostr.13129s0154, Bostr.13129s0155, Bostr.13129s0161, Bostr.13129s0162, Bostr.13129s0163, Bostr.13129s0172, Bostr.13129s0173, Bostr.13129s0197, Bostr.13129s0229, Bostr.13129s0250,
Bostr.13129s0255, Bostr.13129s0276, Bostr.13129s0277, Bostr.13129s0282, Bostr.13129s0317, Bostr.13129s0332, Bostr.13129s0369, Bostr.13129s0403, Bostr.13129s0404, Bostr.13129s0405, Bostr.13129s0414, Bostr.13129s0419, Bostr.13129s0494, Bostr.13129s0497, Bostr.13158s0021, Bostr.13158s0022, Bostr.13158s0095, Bostr.13158s0096, Bostr.13158s0106, Bostr.13158s0118, Bostr.13158s0140, Bostr.13158s0151, Bostr.13158s0182, Bostr.13158s0184, Bostr.13158s0196,
Bostr.13158s0263, Bostr.13158s0272, Bostr.13158s0284, Bostr.13158s0285, Bostr.13158s0289, Bostr.13158s0290, Bostr.13158s0294, Bostr.13158s0319, Bostr.13158s0353, Bostr.13158s0354, Bostr.13158s0357, Bostr.13158s0359, Bostr.13175s0002, Bostr.13175s0015, Bostr.13175s0016, Bostr.13175s0049, Bostr.13175s0051, Bostr.13175s0054, Bostr.13175s0100, Bostr.13208s0005, Bostr.13208s0039, Bostr.13208s0046, Bostr.13208s0047, Bostr.13218s0001, Bostr.13404s0004,
Bostr.13404s0056, Bostr.13671s0001, Bostr.13671s0027, Bostr.13671s0048, Bostr.13671s0050, Bostr.13671s0075, Bostr.13671s0078, Bostr.13671s0104, Bostr.13671s0148, Bostr.13671s0149, Bostr.13671s0177, Bostr.13671s0203, Bostr.13671s0208, Bostr.13671s0243, Bostr.13671s0244, Bostr.13671s0257, Bostr.13671s0278, Bostr.13671s0291, Bostr.13671s0298, Bostr.13671s0306, Bostr.13671s0370, Bostr.13671s0446, Bostr.13671s0458, Bostr.13671s0465, Bostr.14419s0061,
Bostr.14419s0062, Bostr.14419s0068, Bostr.14419s0069, Bostr.14547s0013, Bostr.1460s0069, Bostr.1460s0113, Bostr.1460s0134, Bostr.1460s0135, Bostr.1460s0142, Bostr.1460s0188, Bostr.1460s0189, Bostr.14881s0001, Bostr.14881s0003, Bostr.14881s0010, Bostr.15654s0016, Bostr.15654s0041, Bostr.15654s0046, Bostr.15654s0065, Bostr.15697s0057, Bostr.15697s0063, Bostr.15697s0068, Bostr.15697s0072, Bostr.15697s0085, Bostr.15697s0107, Bostr.15697s0162,
Bostr.15697s0189, Bostr.15697s0196, Bostr.15697s0199, Bostr.15697s0200, Bostr.15697s0216, Bostr.15697s0224, Bostr.15697s0227, Bostr.15697s0236, Bostr.15697s0288, Bostr.15697s0345, Bostr.15697s0346, Bostr.15697s0375, Bostr.15697s0382, Bostr.15697s0398, Bostr.15697s0424, Bostr.15697s0455, Bostr.15774s0039, Bostr.15774s0059, Bostr.15774s0223, Bostr.15774s0245, Bostr.15774s0253, Bostr.15774s0254, Bostr.15774s0279, Bostr.15774s0280, Bostr.15860s0005,
Bostr.1601s0004, Bostr.16335s0016, Bostr.16335s0050, Bostr.16335s0073, Bostr.16335s0074, Bostr.16335s0080, Bostr.1774s0032, Bostr.18351s0012, Bostr.18351s0061, Bostr.18351s0203, Bostr.18351s0255, Bostr.18351s0276, Bostr.18351s0277, Bostr.18351s0282, Bostr.18351s0311, Bostr.18351s0318, Bostr.18351s0319, Bostr.18351s0331, Bostr.18351s0333, Bostr.18351s0380, Bostr.18351s0401, Bostr.18351s0422, Bostr.18351s0423, Bostr.18351s0429, Bostr.18351s0430,
Bostr.18473s0031, Bostr.18473s0032, Bostr.18473s0087, Bostr.18473s0090, Bostr.18473s0094, Bostr.18473s0101, Bostr.18473s0104, Bostr.18473s0109, Bostr.18473s0114, Bostr.18473s0159, Bostr.18473s0166, Bostr.18473s0195, Bostr.18473s0238, Bostr.18473s0270, Bostr.18473s0284, Bostr.18473s0319, Bostr.18473s0347, Bostr.18473s0348, Bostr.19046s0026, Bostr.19046s0043, Bostr.19046s0044, Bostr.19046s0068, Bostr.19046s0078, Bostr.19424s0012, Bostr.19424s0036,
Bostr.19424s0078, Bostr.19424s0111, Bostr.19424s0120, Bostr.19424s0134, Bostr.19424s0154, Bostr.19424s0174, Bostr.19424s0179, Bostr.19424s0184, Bostr.19424s0200, Bostr.19424s0210, Bostr.19424s0228, Bostr.19424s0239, Bostr.19424s0273, Bostr.19424s0280, Bostr.19424s0347, Bostr.19424s0351, Bostr.19424s0360, Bostr.19424s0361, Bostr.19424s0363, Bostr.19424s0364, Bostr.19424s0427, Bostr.19424s0450, Bostr.19424s0526, Bostr.19424s0551, Bostr.19424s0563,
Bostr.19424s0567, Bostr.19424s0582, Bostr.19424s0598, Bostr.19424s0629, Bostr.19424s0659, Bostr.19424s0660, Bostr.19424s0670, Bostr.19424s0696, Bostr.19424s0705, Bostr.19424s0739, Bostr.19424s0740, Bostr.19424s0778, Bostr.19424s0788, Bostr.19424s0789, Bostr.19424s0796, Bostr.19424s0820, Bostr.19424s0842, Bostr.19424s0848, Bostr.19424s0851, Bostr.19424s0879, Bostr.19424s0902, Bostr.19424s0903, Bostr.19424s0906, Bostr.19424s0907, Bostr.19424s0908,
Bostr.19424s0916, Bostr.19424s0917, Bostr.19424s0926, Bostr.19424s0927, Bostr.19424s0964, Bostr.19424s0969, Bostr.19424s0982, Bostr.19424s1013, Bostr.19424s1046, Bostr.19424s1088, Bostr.19424s1092, Bostr.19424s1103, Bostr.19424s1131, Bostr.19427s0023, Bostr.20055s0042, Bostr.20055s0043, Bostr.20055s0063, Bostr.20055s0075, Bostr.20055s0086, Bostr.20055s0101, Bostr.20129s0037, Bostr.20129s0044, Bostr.20129s0058, Bostr.20129s0090, Bostr.20129s0152,
Bostr.20129s0182, Bostr.20129s0209, Bostr.20129s0218, Bostr.20129s0230, Bostr.20129s0233, Bostr.20129s0266, Bostr.20129s0296, Bostr.20129s0304, Bostr.20129s0308, Bostr.20129s0322, Bostr.20129s0341, Bostr.20129s0345, Bostr.20129s0355, Bostr.20129s0390, Bostr.20129s0506, Bostr.20129s0528, Bostr.20129s0536, Bostr.2021s0102, Bostr.2021s0109, Bostr.2021s0123, Bostr.2021s0132, Bostr.20505s0040, Bostr.20505s0041, Bostr.20505s0042, Bostr.20505s0066,
Bostr.20505s0070, Bostr.20505s0075, Bostr.20505s0087, Bostr.20505s0088, Bostr.20505s0105, Bostr.20505s0107, Bostr.20505s0139, Bostr.20505s0175, Bostr.20903s0005, Bostr.20903s0053, Bostr.20903s0058, Bostr.20903s0063, Bostr.20903s0065, Bostr.20903s0103, Bostr.20903s0106, Bostr.20903s0168, Bostr.20903s0174, Bostr.20910s0009, Bostr.20910s0015, Bostr.20968s0003, Bostr.21132s0012, Bostr.2128s0011, Bostr.2128s0123, Bostr.2128s0127, Bostr.2128s0132,
Bostr.2128s0171, Bostr.21942s0014, Bostr.21942s0016, Bostr.2199s0002, Bostr.2199s0018, Bostr.22157s0008, Bostr.22157s0030, Bostr.22157s0068, Bostr.22157s0083, Bostr.22157s0150, Bostr.22252s0013, Bostr.22252s0058, Bostr.22252s0060, Bostr.22252s0080, Bostr.22252s0081, Bostr.22252s0095, Bostr.22252s0096, Bostr.22252s0107, Bostr.22252s0108, Bostr.22252s0112, Bostr.22252s0119, Bostr.22252s0127, Bostr.22252s0131, Bostr.22252s0134, Bostr.22252s0148,
Bostr.22252s0164, Bostr.22252s0188, Bostr.22252s0206, Bostr.22252s0235, Bostr.22252s0274, Bostr.22252s0278, Bostr.22252s0279, Bostr.22252s0290, Bostr.22252s0306, Bostr.22252s0310, Bostr.22252s0342, Bostr.22252s0348, Bostr.23794s0024, Bostr.23794s0058, Bostr.23794s0085, Bostr.23794s0086, Bostr.23794s0087, Bostr.23794s0154, Bostr.23794s0162, Bostr.23794s0194, Bostr.23794s0202, Bostr.23794s0220, Bostr.23794s0225, Bostr.23794s0226, Bostr.23794s0239,
Bostr.23794s0241, Bostr.23794s0259, Bostr.23794s0260, Bostr.23794s0262, Bostr.23794s0266, Bostr.23794s0269, Bostr.23794s0270, Bostr.23794s0288, Bostr.23794s0303, Bostr.23794s0337, Bostr.23794s0351, Bostr.23794s0357, Bostr.23794s0360, Bostr.23794s0367, Bostr.23794s0387, Bostr.23794s0403, Bostr.23794s0430, Bostr.23794s0431, Bostr.23794s0464, Bostr.23794s0474, Bostr.23794s0525, Bostr.23794s0531, Bostr.23794s0554, Bostr.23794s0562, Bostr.23794s0568,
Bostr.23794s0577, Bostr.23794s0597, Bostr.23794s0598, Bostr.23794s0599, Bostr.23794s0607, Bostr.23794s0608, Bostr.23794s0613, Bostr.23794s0624, Bostr.23794s0649, Bostr.23794s0664, Bostr.23794s0665, Bostr.23794s0708, Bostr.23794s0710, Bostr.23794s0711, Bostr.23794s0713, Bostr.23794s0731, Bostr.23794s0773, Bostr.23794s0784, Bostr.23794s0809, Bostr.23794s0831, Bostr.23794s0856, Bostr.23794s0857, Bostr.2392s0041, Bostr.23997s0007, Bostr.23997s0009,
Bostr.24399s0001, Bostr.24399s0034, Bostr.24399s0036, Bostr.24399s0060, Bostr.24513s0054, Bostr.24513s0056, Bostr.24513s0061, Bostr.24513s0063, Bostr.24513s0112, Bostr.24513s0128, Bostr.24513s0138, Bostr.24513s0156, Bostr.24513s0179, Bostr.24513s0190, Bostr.24513s0214, Bostr.24513s0217, Bostr.24898s0001, Bostr.25219s0003, Bostr.25219s0033, Bostr.25219s0037, Bostr.25219s0040, Bostr.25219s0069, Bostr.25219s0090, Bostr.25219s0094, Bostr.25219s0113,
Bostr.25219s0117, Bostr.25219s0120, Bostr.25219s0223, Bostr.25219s0224, Bostr.25219s0245, Bostr.25219s0265, Bostr.25219s0299, Bostr.25219s0307, Bostr.25219s0310, Bostr.25219s0311, Bostr.25219s0325, Bostr.25219s0383, Bostr.25219s0394, Bostr.25219s0395, Bostr.25219s0413, Bostr.25219s0509, Bostr.25219s0510, Bostr.25219s0511, Bostr.25219s0527, Bostr.25219s0544, Bostr.25219s0545, Bostr.25219s0556, Bostr.25375s0016, Bostr.25460s0003, Bostr.25463s0046,
Bostr.25463s0081, Bostr.25463s0212, Bostr.25463s0214, Bostr.25463s0225, Bostr.25463s0239, Bostr.25463s0247, Bostr.25463s0271, Bostr.25463s0337, Bostr.25463s0354, Bostr.25463s0397, Bostr.25494s0048, Bostr.25494s0049, Bostr.25542s0012, Bostr.25542s0013, Bostr.25542s0018, Bostr.25542s0051, Bostr.25542s0066, Bostr.25542s0122, Bostr.25542s0123, Bostr.25542s0141, Bostr.25542s0160, Bostr.25542s0161, Bostr.25542s0166, Bostr.25542s0176, Bostr.25542s0177,
Bostr.25542s0189, Bostr.25542s0200, Bostr.25542s0218, Bostr.25542s0219, Bostr.25542s0236, Bostr.25570s0009, Bostr.2570s0003, Bostr.2570s0005, Bostr.2570s0028, Bostr.2570s0067, Bostr.2570s0101, Bostr.2570s0184, Bostr.2570s0206, Bostr.2570s0211, Bostr.2570s0217, Bostr.2570s0241, Bostr.2570s0244, Bostr.2570s0287, Bostr.2570s0311, Bostr.25993s0024, Bostr.25993s0060, Bostr.25993s0174, Bostr.25993s0181, Bostr.25993s0223, Bostr.25993s0224,
Bostr.25993s0228, Bostr.25993s0233, Bostr.25993s0243, Bostr.25993s0275, Bostr.25993s0298, Bostr.25993s0337, Bostr.25993s0366, Bostr.25993s0367, Bostr.25993s0371, Bostr.25993s0372, Bostr.25993s0388, Bostr.25993s0395, Bostr.25993s0511, Bostr.25993s0591, Bostr.25993s0608, Bostr.26092s0001, Bostr.26092s0002, Bostr.2618s0006, Bostr.2618s0009, Bostr.2618s0038, Bostr.2618s0063, Bostr.26326s0005, Bostr.26326s0026, Bostr.26326s0063, Bostr.26326s0073,
Bostr.26326s0093, Bostr.26326s0094, Bostr.26326s0104, Bostr.26326s0126, Bostr.26326s0156, Bostr.26326s0160, Bostr.26527s0040, Bostr.26527s0041, Bostr.26527s0081, Bostr.26527s0085, Bostr.26527s0086, Bostr.26527s0108, Bostr.26527s0115, Bostr.26527s0131, Bostr.26527s0205, Bostr.26527s0206, Bostr.26527s0232, Bostr.26527s0243, Bostr.26527s0277, Bostr.26527s0278, Bostr.26527s0307, Bostr.26527s0349, Bostr.26527s0353, Bostr.26527s0359, Bostr.26527s0374,
Bostr.26527s0465, Bostr.26675s0037, Bostr.26675s0059, Bostr.26675s0060, Bostr.26675s0093, Bostr.26675s0162, Bostr.26675s0208, Bostr.26675s0212, Bostr.26675s0217, Bostr.26675s0281, Bostr.26675s0294, Bostr.26675s0321, Bostr.26675s0346, Bostr.26675s0405, Bostr.26675s0435, Bostr.26675s0436, Bostr.26675s0437, Bostr.26675s0439, Bostr.26833s0005, Bostr.26833s0033, Bostr.26833s0046, Bostr.26833s0072, Bostr.26833s0073, Bostr.26833s0088, Bostr.26833s0102,
Bostr.26833s0105, Bostr.26833s0143, Bostr.26833s0153, Bostr.26833s0154, Bostr.26833s0174, Bostr.26833s0180, Bostr.26833s0304, Bostr.26833s0338, Bostr.26833s0375, Bostr.26833s0390, Bostr.26833s0449, Bostr.26833s0473, Bostr.26833s0526, Bostr.26833s0527, Bostr.26833s0528, Bostr.26833s0551, Bostr.26833s0587, Bostr.26833s0658, Bostr.26833s0680, Bostr.26833s0697, Bostr.26833s0707, Bostr.26833s0712, Bostr.26833s0713, Bostr.26833s0720, Bostr.26833s0734,
Bostr.26833s0735, Bostr.26833s0736, Bostr.26833s0737, Bostr.26833s0881, Bostr.26833s0902, Bostr.26833s0942, Bostr.26833s0974, Bostr.26959s0006, Bostr.26959s0087, Bostr.26959s0119, Bostr.26959s0147, Bostr.26959s0165, Bostr.26959s0173, Bostr.26959s0189, Bostr.26959s0205, Bostr.26959s0231, Bostr.26959s0233, Bostr.26959s0247, Bostr.26959s0272, Bostr.26959s0335, Bostr.26959s0360, Bostr.26959s0405, Bostr.26959s0417, Bostr.27895s0041, Bostr.27895s0050,
Bostr.27895s0073, Bostr.27895s0074, Bostr.27895s0125, Bostr.27895s0164, Bostr.27991s0003, Bostr.27991s0019, Bostr.27991s0020, Bostr.27991s0026, Bostr.27991s0078, Bostr.27991s0189, Bostr.27991s0191, Bostr.28243s0022, Bostr.28243s0060, Bostr.28625s0002, Bostr.28625s0144, Bostr.28625s0146, Bostr.28625s0153, Bostr.28625s0178, Bostr.28625s0179, Bostr.28625s0190, Bostr.28625s0197, Bostr.28625s0198, Bostr.28625s0215, Bostr.28625s0264, Bostr.28625s0295,
Bostr.28625s0297, Bostr.28625s0320, Bostr.28794s0002, Bostr.2902s0022, Bostr.2902s0028, Bostr.2902s0034, Bostr.2902s0043, Bostr.2902s0046, Bostr.2902s0062, Bostr.2902s0075, Bostr.2902s0099, Bostr.2902s0107, Bostr.2902s0112, Bostr.2902s0137, Bostr.2902s0144, Bostr.2902s0156, Bostr.2902s0160, Bostr.2902s0162, Bostr.2902s0220, Bostr.2902s0231, Bostr.2902s0232, Bostr.2902s0233, Bostr.2902s0266, Bostr.2902s0278, Bostr.2902s0336,
Bostr.2902s0364, Bostr.2902s0366, Bostr.2902s0367, Bostr.29044s0040, Bostr.29044s0101, Bostr.29044s0104, Bostr.29223s0040, Bostr.29223s0041, Bostr.29223s0101, Bostr.29223s0102, Bostr.29223s0112, Bostr.29223s0123, Bostr.29223s0136, Bostr.29223s0145, Bostr.29246s0009, Bostr.29246s0012, Bostr.29246s0042, Bostr.29268s0001, Bostr.29505s0024, Bostr.29827s0001, Bostr.29827s0054, Bostr.29827s0082, Bostr.29827s0105, Bostr.29827s0149, Bostr.29827s0159,
Bostr.29827s0221, Bostr.29827s0283, Bostr.2983s0049, Bostr.2983s0144, Bostr.2983s0153, Bostr.2983s0170, Bostr.2983s0172, Bostr.2983s0181, Bostr.2983s0184, Bostr.2983s0185, Bostr.2983s0205, Bostr.2983s0223, Bostr.30275s0009, Bostr.30275s0022, Bostr.30275s0023, Bostr.30275s0061, Bostr.30275s0065, Bostr.30275s0147, Bostr.30275s0165, Bostr.30275s0195, Bostr.30275s0200, Bostr.30275s0240, Bostr.30275s0321, Bostr.30275s0322, Bostr.30275s0335,
Bostr.30275s0349, Bostr.30275s0351, Bostr.30275s0416, Bostr.30275s0444, Bostr.30275s0475, Bostr.3148s0023, Bostr.3148s0086, Bostr.3148s0115, Bostr.3148s0125, Bostr.3148s0132, Bostr.3148s0166, Bostr.3148s0211, Bostr.3148s0241, Bostr.3148s0267, Bostr.3148s0270, Bostr.3288s0025, Bostr.3288s0034, Bostr.3288s0058, Bostr.3288s0073, Bostr.3288s0082, Bostr.3288s0089, Bostr.3288s0090, Bostr.3288s0101, Bostr.3288s0102, Bostr.3288s0133,
Bostr.3288s0175, Bostr.3288s0214, Bostr.3359s0042, Bostr.3359s0070, Bostr.3359s0089, Bostr.3359s0102, Bostr.3359s0133, Bostr.3359s0134, Bostr.3359s0135, Bostr.3640s0003, Bostr.3640s0004, Bostr.3640s0005, Bostr.3640s0006, Bostr.3640s0020, Bostr.3640s0049, Bostr.3640s0054, Bostr.3640s0067, Bostr.3640s0093, Bostr.3640s0179, Bostr.3751s0003, Bostr.3751s0011, Bostr.3877s0035, Bostr.3877s0058, Bostr.4824s0045, Bostr.4824s0055,
Bostr.4824s0062, Bostr.4824s0064, Bostr.4824s0071, Bostr.4825s0015, Bostr.4825s0017, Bostr.5022s0010, Bostr.5022s0044, Bostr.5022s0099, Bostr.5022s0101, Bostr.5022s0107, Bostr.5022s0108, Bostr.5022s0143, Bostr.5224s0001, Bostr.5224s0004, Bostr.5325s0034, Bostr.5325s0096, Bostr.5325s0110, Bostr.5325s0111, Bostr.5325s0114, Bostr.5325s0117, Bostr.5325s0124, Bostr.5325s0135, Bostr.5325s0141, Bostr.5763s0013, Bostr.5763s0014,
Bostr.5763s0031, Bostr.5763s0053, Bostr.5763s0055, Bostr.5763s0067, Bostr.5763s0068, Bostr.5763s0080, Bostr.6192s0002, Bostr.6251s0013, Bostr.6251s0051, Bostr.6251s0057, Bostr.6251s0059, Bostr.6251s0062, Bostr.6251s0102, Bostr.6251s0105, Bostr.6251s0130, Bostr.6251s0144, Bostr.6251s0162, Bostr.6251s0164, Bostr.6758s0017, Bostr.6758s0065, Bostr.6758s0076, Bostr.6758s0084, Bostr.6769s0006, Bostr.6864s0031, Bostr.6864s0036,
Bostr.6864s0037, Bostr.6864s0038, Bostr.6864s0045, Bostr.6864s0047, Bostr.6864s0048, Bostr.6864s0079, Bostr.6864s0135, Bostr.6864s0138, Bostr.6864s0165, Bostr.6864s0168, Bostr.6864s0169, Bostr.6864s0200, Bostr.6864s0222, Bostr.6864s0225, Bostr.6864s0233, Bostr.6864s0245, Bostr.6864s0249, Bostr.7128s0024, Bostr.7128s0025, Bostr.7128s0034, Bostr.7128s0067, Bostr.7128s0074, Bostr.7128s0081, Bostr.7128s0133, Bostr.7128s0153,
Bostr.7128s0154, Bostr.7128s0240, Bostr.7128s0252, Bostr.7128s0258, Bostr.7128s0282, Bostr.7128s0284, Bostr.7128s0285, Bostr.7128s0300, Bostr.7128s0328, Bostr.7128s0383, Bostr.7128s0428, Bostr.7128s0446, Bostr.7128s0461, Bostr.7128s0477, Bostr.7128s0512, Bostr.7128s0552, Bostr.7128s0574, Bostr.7128s0606, Bostr.7128s0607, Bostr.7128s0634, Bostr.7128s0635, Bostr.7128s0661, Bostr.7200s0024, Bostr.7200s0051, Bostr.7200s0082,
Bostr.7200s0095, Bostr.7200s0191, Bostr.7305s0003, Bostr.7305s0023, Bostr.7305s0031, Bostr.7305s0083, Bostr.7305s0087, Bostr.7365s0023, Bostr.7365s0024, Bostr.7365s0031, Bostr.7365s0055, Bostr.7365s0057, Bostr.7867s0006, Bostr.7867s0040, Bostr.7867s0148, Bostr.7867s0160, Bostr.7867s0164, Bostr.7867s0208, Bostr.7867s0253, Bostr.7867s0311, Bostr.7867s0312, Bostr.7867s0320, Bostr.7867s0326, Bostr.7867s0336, Bostr.7867s0337,
Bostr.7867s0346, Bostr.7867s0365, Bostr.7867s0449, Bostr.7867s0451, Bostr.7867s0478, Bostr.7867s0512, Bostr.7867s0513, Bostr.7867s0532, Bostr.7867s0575, Bostr.7867s0603, Bostr.7867s0654, Bostr.7867s0657, Bostr.7867s0683, Bostr.7867s0701, Bostr.7867s0707, Bostr.7867s0708, Bostr.7867s0715, Bostr.7867s0732, Bostr.7867s0739, Bostr.7867s0763, Bostr.7867s0828, Bostr.7867s0830, Bostr.7867s0833, Bostr.7867s0834, Bostr.7867s0849,
Bostr.7867s0870, Bostr.7867s0943, Bostr.7867s0949, Bostr.7867s0975, Bostr.7867s0977, Bostr.7867s0988, Bostr.7867s1084, Bostr.7867s1138, Bostr.7867s1141, Bostr.7867s1171, Bostr.7867s1200, Bostr.7867s1209, Bostr.7867s1225, Bostr.7867s1246, Bostr.7867s1254, Bostr.7867s1272, Bostr.7867s1279, Bostr.7867s1337, Bostr.7867s1342, Bostr.7867s1343, Bostr.7867s1351, Bostr.7867s1362, Bostr.7867s1372, Bostr.7867s1389, Bostr.7867s1393,
Bostr.7867s1398, Bostr.7867s1403, Bostr.7867s1407, Bostr.7867s1421, Bostr.7867s1423, Bostr.7867s1432, Bostr.7867s1458, Bostr.7867s1468, Bostr.7867s1469, Bostr.7867s1549, Bostr.7867s1633, Bostr.7903s0019, Bostr.7903s0030, Bostr.7903s0072, Bostr.7903s0078, Bostr.7903s0081, Bostr.7903s0086, Bostr.7903s0131, Bostr.7903s0136, Bostr.7903s0175, Bostr.8169s0029, Bostr.8169s0031, Bostr.8705s0001, Bostr.8819s0014, Bostr.8819s0058,
Bostr.8819s0133, Bostr.8819s0178, Bostr.9017s0008, Bostr.9017s0012, Bostr.9345s0009, Bostr.9345s0010, Bostr.9345s0049, Bostr.9345s0057, Bostr.9345s0064, Bostr.9638s0033, Bostr.9638s0049, Bostr.9638s0072, Bostr.9638s0089

Regulon: Bostr.26675s0388 targets
